Tetrahydrofolate interconversion in Tsukamurella paurometabola DSM 20162

Class: One-carbon metabolism. Proteins placed by automatic annotation (unreviewed entries).

Member: glycine hydroxymethyltransferase (EC 2.1.2.1). Genes: glyA (Tpau_3130, D5UUZ9)
  (6R)-5,10-methylene-5,6,7,8-tetrahydrofolate + glycine + H2O = (6S)-5,6,7,8-tetrahydrofolate + L-serine [RHEA:15481]
Member: methylenetetrahydrofolate reductase (NADH) (EC 1.5.1.54); methylenetetrahydrofolate reductase [NAD(P)H] (EC 1.5.1.20). Genes: Tpau_2661 (D5USJ0)
  (6S)-5-methyl-5,6,7,8-tetrahydrofolate + NAD(+) = (6R)-5,10-methylene-5,6,7,8-tetrahydrofolate + NADH + H(+) [RHEA:19821]
Member: methylenetetrahydrofolate dehydrogenase (NADP(+)) (EC 1.5.1.5); methenyltetrahydrofolate cyclohydrolase (EC 3.5.4.9). Genes: folD (Tpau_0941, D5UUK3)
  (6R)-5,10-methylene-5,6,7,8-tetrahydrofolate + NADP(+) = (6R)-5,10-methenyltetrahydrofolate + NADPH [RHEA:22812]
  (6R)-5,10-methenyltetrahydrofolate + H2O = (6R)-10-formyltetrahydrofolate + H(+) [RHEA:23700]
Member: methenyltetrahydrofolate cyclohydrolase (EC 3.5.4.9); methylenetetrahydrofolate dehydrogenase (NADP(+)) (EC 1.5.1.5). Genes: folD (Tpau_1907, D5UN23)
  (6R)-5,10-methenyltetrahydrofolate + H2O = (6R)-10-formyltetrahydrofolate + H(+) [RHEA:23700]
  (6R)-5,10-methylene-5,6,7,8-tetrahydrofolate + NADP(+) = (6R)-5,10-methenyltetrahydrofolate + NADPH [RHEA:22812]
